Vesicle trafficking > retrograde trafficking > vesicle tethering > COG tethering complex > component COG4
Zea mays, MapMan bin assignment (MapMan store resource 537)

Identifier: 22.2.3.1.4
Parent bin: Vesicle trafficking > retrograde trafficking > vesicle tethering > COG tethering complex

Genes assigned to this bin (2):
- LOC103631772 (conserved oligomeric Golgi complex subunit 4)
- LOC103639538 (conserved oligomeric Golgi complex subunit 4-like)
